Peptidoglycan biosynthesis - Candidatus Blochmanniella camponoti
KEGG pathway bhb00550
Organism: Candidatus Blochmanniella camponoti (Prokaryotes > Bacteria > Enterobacteria > Blochmanniella)
Genes are placed on KEGG's reference pathway by orthology. The organism may not use every step.
Class: Metabolism > Glycan biosynthesis and metabolism

Peptidoglycan is a macromolecule made of long aminosugar strands cross-linked by short peptides. It forms the cell wall in bacteria surrounding the cytoplasmic membrane. The glycan strands are typically comprised of repeating N-acetylglucosamine (GlcNAc) and N-acetylmuramic acid (MurNAc) disaccharides. Each MurNAc is linked to a peptide of three to five amino acid residues. Disaccharide subunits are first assembled on the cytoplasmic side of the bacterial membrane on a polyisoprenoid anchor (lipid I and II). Polymerization of disaccharide subunits by transglycosylases and cross-linking of glycan strands by transpeptidases occur on the other side of the membrane. Bacterial cell wall biosynthesis inhibitors form a major class of antibiotics.

Reactions
UDP-N-acetyl-alpha-D-glucosamine => UDP-N-acetyl-3-(1-carboxyvinyl)-D-glucosamine. Phosphoenolpyruvate + UDP-N-acetyl-alpha-D-glucosamine <=> UDP-N-acetyl-3-(1-carboxyvinyl)-D-glucosamine + Orthophosphate (R00660, EC 2.5.1.7). Catalysed by UDP-N-acetylglucosamine 1-carboxyvinyltransferase: murA (M9394_01820).
UDP-N-acetyl-3-(1-carboxyvinyl)-D-glucosamine => UDP-N-acetylmuramate. UDP-N-acetylmuramate + NAD+ <=> UDP-N-acetyl-3-(1-carboxyvinyl)-D-glucosamine + NADH + H+ (R03191, EC 1.3.1.98). Catalysed by UDP-N-acetylmuramate dehydrogenase: murB (M9394_02530).
UDP-N-acetylmuramate => UDP-N-acetylmuramoyl-L-alanine. ATP + UDP-N-acetylmuramate + L-Alanine <=> ADP + Orthophosphate + UDP-N-acetylmuramoyl-L-alanine (R03193, EC 6.3.2.8). Catalysed by UDP-N-acetylmuramate--alanine ligase: murC (M9394_02320).
UDP-N-acetylmuramoyl-L-alanine => UDP-N-acetylmuramoyl-L-alanyl-D-glutamate. ATP + UDP-N-acetylmuramoyl-L-alanine + D-Glutamate <=> ADP + Orthophosphate + UDP-N-acetylmuramoyl-L-alanyl-D-glutamate (R02783, EC 6.3.2.9). Catalysed by UDP-N-acetylmuramoylalanine--D-glutamate ligase: murD (M9394_02305).
UDP-N-acetylmuramoyl-L-alanyl-gamma-D-glutamyl-L-lysine + D-Alanyl-D-alanine => UDPMurNAc(oyl-L-Ala-D-gamma-Glu-L-Lys-D-Ala-D-Ala). ATP + UDP-N-acetylmuramoyl-L-alanyl-gamma-D-glutamyl-L-lysine + D-Alanyl-D-alanine <=> ADP + Orthophosphate + UDPMurNAc(oyl-L-Ala-D-gamma-Glu-L-Lys-D-Ala-D-Ala) (R04573, EC 6.3.2.10). Catalysed by UDP-N-acetylmuramoyl-tripeptide--D-alanyl-D-alanine ligase: murF (M9394_02295).
UDPMurNAc(oyl-L-Ala-D-gamma-Glu-L-Lys-D-Ala-D-Ala) + di-trans,poly-cis-Undecaprenyl phosphate => MurAc(oyl-L-Ala-D-gamma-Glu-L-Lys-D-Ala-D-Ala)-diphospho-undecaprenol. UDPMurNAc(oyl-L-Ala-D-gamma-Glu-L-Lys-D-Ala-D-Ala) + di-trans,poly-cis-Undecaprenyl phosphate <=> UMP + MurAc(oyl-L-Ala-D-gamma-Glu-L-Lys-D-Ala-D-Ala)-diphospho-undecaprenol (R05629, EC 2.7.8.13). Catalysed by phospho-N-acetylmuramoyl-pentapeptide-transferase: mraY (M9394_02300).
MurAc(oyl-L-Ala-D-gamma-Glu-L-Lys-D-Ala-D-Ala)-diphospho-undecaprenol => Undecaprenyl-diphospho-N-acetylmuramoyl-(N-acetylglucosamine)-L-alanyl-gamma-D-glutamyl-L-lysyl-D-alanyl-D-alanine. MurAc(oyl-L-Ala-D-gamma-Glu-L-Lys-D-Ala-D-Ala)-diphospho-undecaprenol + UDP-N-acetyl-alpha-D-glucosamine <=> Undecaprenyl-diphospho-N-acetylmuramoyl-(N-acetylglucosamine)-L-alanyl-gamma-D-glutamyl-L-lysyl-D-alanyl-D-alanine + UDP (R05662, EC 2.4.1.227). Catalysed by UDP-N-acetylglucosamine--N-acetylmuramyl-(pentapeptide) pyrophosphoryl-undecaprenol N-acetylglucosamine transferase: murG (M9394_02315).
UDP-N-acetylmuramoyl-L-alanyl-D-glutamate => UDP-N-acetylmuramoyl-L-alanyl-gamma-D-glutamyl-meso-2,6-diaminopimelate. ATP + UDP-N-acetylmuramoyl-L-alanyl-D-glutamate + meso-2,6-Diaminoheptanedioate <=> ADP + Orthophosphate + UDP-N-acetylmuramoyl-L-alanyl-gamma-D-glutamyl-meso-2,6-diaminopimelate (R02788, EC 6.3.2.13). Catalysed by UDP-N-acetylmuramoyl-L-alanyl-D-glutamate--2,6-diaminopimelate ligase: murE (M9394_02290).
UDP-N-acetylmuramoyl-L-alanyl-gamma-D-glutamyl-meso-2,6-diaminopimelate + D-Alanyl-D-alanine => UDP-N-acetylmuramoyl-L-alanyl-D-glutamyl-6-carboxy-L-lysyl-D-alanyl-D-alanine. ATP + UDP-N-acetylmuramoyl-L-alanyl-gamma-D-glutamyl-meso-2,6-diaminopimelate + D-Alanyl-D-alanine <=> ADP + Orthophosphate + UDP-N-acetylmuramoyl-L-alanyl-D-glutamyl-6-carboxy-L-lysyl-D-alanyl-D-alanine (R04617, EC 6.3.2.10). Catalysed by UDP-N-acetylmuramoyl-tripeptide--D-alanyl-D-alanine ligase: murF.
UDP-N-acetylmuramoyl-L-alanyl-D-glutamyl-6-carboxy-L-lysyl-D-alanyl-D-alanine + di-trans,poly-cis-Undecaprenyl phosphate => Undecaprenyl-diphospho-N-acetylmuramoyl-L-alanyl-D-glutamyl-meso-2,6-diaminopimeloyl-D-alanyl-D-alanine. UDP-N-acetylmuramoyl-L-alanyl-D-glutamyl-6-carboxy-L-lysyl-D-alanyl-D-alanine + di-trans,poly-cis-Undecaprenyl phosphate <=> UMP + Undecaprenyl-diphospho-N-acetylmuramoyl-L-alanyl-D-glutamyl-meso-2,6-diaminopimeloyl-D-alanyl-D-alanine (R05630, EC 2.7.8.13). Catalysed by phospho-N-acetylmuramoyl-pentapeptide-transferase: mraY.
Undecaprenyl-diphospho-N-acetylmuramoyl-L-alanyl-D-glutamyl-meso-2,6-diaminopimeloyl-D-alanyl-D-alanine => Undecaprenyl-diphospho-N-acetylmuramoyl-(N-acetylglucosamine)-L-alanyl-D-glutamyl-meso-2,6-diaminopimeloyl-D-alanyl-D-alanine. Undecaprenyl-diphospho-N-acetylmuramoyl-L-alanyl-D-glutamyl-meso-2,6-diaminopimeloyl-D-alanyl-D-alanine + UDP-N-acetyl-alpha-D-glucosamine <=> Undecaprenyl-diphospho-N-acetylmuramoyl-(N-acetylglucosamine)-L-alanyl-D-glutamyl-meso-2,6-diaminopimeloyl-D-alanyl-D-alanine + UDP (R05032, EC 2.4.1.227). Catalysed by UDP-N-acetylglucosamine--N-acetylmuramyl-(pentapeptide) pyrophosphoryl-undecaprenol N-acetylglucosamine transferase: murG.
UDP-N-acetyl-3-(1-carboxyvinyl)-D-glucosamine => UDP-N-acetylmuramate. UDP-N-acetylmuramate + NADP+ <=> UDP-N-acetyl-3-(1-carboxyvinyl)-D-glucosamine + NADPH + H+ (R03192, EC 1.3.1.98). Catalysed by UDP-N-acetylmuramate dehydrogenase: murB.
trans,trans-Farnesyl diphosphate => di-trans,poly-cis-Undecaprenyl diphosphate. trans,trans-Farnesyl diphosphate + 8 Isopentenyl diphosphate <=> di-trans,poly-cis-Undecaprenyl diphosphate + 8 Diphosphate (R06447, EC 2.5.1.31). Catalysed by undecaprenyl diphosphate synthase: uppS (M9394_03000).
di-trans,poly-cis-Undecaprenyl diphosphate => di-trans,poly-cis-Undecaprenyl phosphate. di-trans,poly-cis-Undecaprenyl diphosphate + H2O <=> di-trans,poly-cis-Undecaprenyl phosphate + Orthophosphate (R05627, EC 3.6.1.27). Catalysed by undecaprenyl-diphosphatase: uppP (M9394_01900).

Other genes on the map
ftsI (M9394_02285): cell division protein FtsI (penicillin-binding protein 3) [K03587; EC 3.4.16.4]
ftsW (M9394_02310): peptidoglycan glycosyltransferase [K03588; EC 2.4.99.28]
mrcB (M9394_02380): penicillin-binding protein 1B [K05365; EC 2.4.99.28, 3.4.16.4]
mrdA (M9394_03170): penicillin-binding protein 2 [K05515; EC 3.4.16.4]
rodA (M9394_03165): peptidoglycan glycosyltransferase [K05837; EC 2.4.99.28]
